Metabolism of alpha-linolenic acid
Rattus norvegicus pathway, WikiPathways WP4586
This pathway was inferred from Homo sapiens pathway WP4586.gpml (WP4586_r134732) with a 100.0% conversion rate.
Classified as: alpha-linolenic acid metabolic pathway; eicosanoid metabolic pathway; linoleic acid metabolic pathway

Metabolism of alpha-linolenic acid and linoleic acid to their respective acids. Both of these processes are catalyzed primarily
by FADS1 and FADS2. The conversion of arachidonic acid to prostanoids is catalysed by prostaglandin G/H synthase 2 and the conversion of arachidonic acid to lipoxins is catalysed by different types of lipoxygenases.

Interactions:
- Linoleic acid => Gamma-linolenic acid (catalysed by Fads2)
- Gamma-linolenic acid => Dihomo-gamma-linolenic acid
- Dihomo-gamma-linolenic acid => Arachidonic acid (catalysed by Fads1)
- Alpha-linolenic acid => Eicosapentaenoic acid (catalysed by Elongase (Fads2, Fads1); dashed line)
- Eicosapentaenoic acid => Arachidonic acid 5-hydroperoxide
- Eicosapentaenoic acid => 12-HPEPE
- Eicosapentaenoic acid => Docosahexaenoic acids (catalysed by Elongase (Fads2); dashed line)
- Arachidonic acid 5-hydroperoxide => 15-HEPE
- 12-HPEPE => 12-HEPE
- 12-HEPE => 15-HEPE
- Arachidonic acid => PGG2 (catalysed by Ptgs2)
- Arachidonic acid => 5-HPETE (catalysed by Alox5)
- Arachidonic acid => 12-HPETE (catalysed by Alox12)
- PGG2 => PGH2
- PGH2 => Prostanoids
- 5-HPETE => LTA4
- LTA4 => 5-HETE
- LTA4 => Leukotrienes
- LTA4 => LXA4 (catalysed by Alox12)
- LTA4 => LXB4 (catalysed by Alox15)
- 5-HETE => 15-HETE
- 12-HPETE => 12-HETE
- 12-HETE => 15-HETE

Genes and proteins (6): Fads1, Fads2, Ptgs2, Alox5, Alox12, Alox15

Metabolites: Arachidonic acid, 12-HETE, Dihomo-gamma-linolenic acid, 15-HEPE, Arachidonic acid 5-hydroperoxide, Gamma-linolenic acid, 12-HPETE, 12-HPEPE, Linoleic acid, 12-HEPE, 15-HETE, Alpha-linolenic acid, Eicosapentaenoic acid, Docosahexaenoic acids, LXA4, LXB4, PGH2, 5-HPETE, PGG2, 5-HETE, LTA4

Diagram labels: Legend; Metabolite conversion; Catalysis; Conversion mediated by a complex or a group of protiens
References:
- Glen D. Lawrence (2010) The Fats of Life: Essential Fatty Acids in Health and Disease 978-0-8135-4677-3. ISBN 9780813546773